EMBL GEMs Chryseobacterium angstadtii KM: Methionine Metabolism
Organism: Chryseobacterium angstadtii KM
19 reactions and 18 genes.
The model file names no subsystems; reactions are grouped by the subsystem or pathway that their identifiers have in BiGG, VMH, KEGG or MetaCyc, so a group may be only a fragment of its pathway.

1. Adenosylhomocysteinase, EC 3.3.1.1
   S-Adenosyl-L-homocysteine + H2O ⇌ Adenosine + L-Homocysteine  (cytosol)
   Genes: WP_048506234.1

2. Cystathionine beta synthase, EC 4.2.1.22
   L-Homocysteine + L-Serine → L-Cystathionine + H2O  (cytosol)
   Genes: WP_048505689.1 or WP_048506988.1

3. Cystathionine g lyase, EC 4.4.1.1
   L-Cystathionine + H2O → 2-Oxobutanoate + L-Cysteine + Ammonium  (cytosol)
   Genes: WP_048505748.1 or WP_048507970.1

4. Metb1, EC 2.5.1.48
   L-Cysteine + O Acetyl L homoserine → Acetate + L-Cystathionine + H+  (cytosol)
   Genes: WP_048505748.1

5. O-succinylhomoserine lyase (L-cysteine), EC 2.5.1.48
   L-Cysteine + O-Succinyl-L-homoserine → L-Cystathionine + H+ + Succinate  (cytosol)
   Genes: WP_048505748.1 or WP_048507970.1 or (WP_048504710.1 and WP_048505748.1)

6. Methionine synthase, EC 2.1.1.13
   5-Methyltetrahydrofolate + L-Homocysteine → H+ + L-Methionine + 5,6,7,8-Tetrahydrofolate  (cytosol)
   Genes: WP_048506850.1 or WP_053082650.1

7. Methionine adenosyltransferase, EC 2.5.1.6
   ATP + H2O + L-Methionine → S-Adenosyl-L-methionine + Phosphate + Diphosphate  (cytosol)
   Genes: WP_048505467.1

8. Methionine g lyase, EC 4.4.1.11
   H2O + L-Methionine → 2-Oxobutanoate + Ammonium + Methanethiol  (cytosol)
   Genes: WP_048504710.1

9. Methionine oxidation (spontaneous)
   Hydrogen peroxide + L-Methionine → H2O + L-Methionine Sulfoxide  (cytosol)
   Genes: none (spontaneous)

10. L-methionine-S-oxide reductase, EC 1.8.4.14
   L-Methionine Sulfoxide + Reduced thioredoxin → H2O + L-Methionine + Oxidized thioredoxin  (cytosol)
   Genes: WP_048505312.1 or WP_053082728.1

11. Methionine oxidation 2 (spontaneous)
   Hydrogen peroxide + L-Methionine → H2O + L-methionine-R-sulfoxide  (cytosol)
   Genes: none (spontaneous)

12. L-methionine-R-sulfoxide reductase, EC 1.8.4.14
   L-methionine-R-sulfoxide + Reduced thioredoxin → H2O + L-Methionine + Oxidized thioredoxin  (cytosol)
   Genes: WP_048504973.1 or WP_053082728.1 or (WP_027374941.1 and WP_048508109.1) or (WP_048505751.1 and WP_048508109.1)

13. METS, EC 2.1.1.13
   5-Methyltetrahydrofolate + L-Homocysteine → L-Methionine + 5,6,7,8-Tetrahydrofolate  (cytosol)
   Genes: WP_048506850.1 or WP_053082650.1

14. S-adenosylhomocysteine nucleosidase, EC 3.2.2.9
   S-Adenosyl-L-homocysteine + H2O → Adenine + S-Ribosyl-L-homocysteine  (cytosol)
   Genes: WP_048507762.1

15. Homoserine O trans acetylase, EC 2.3.1.31
   Acetyl-CoA + L-Homoserine ⇌ Coenzyme A + O Acetyl L homoserine  (cytosol)
   Genes: WP_048504712.1 or (WP_048504712.1 and WP_048505218.1)

16. O acetylhomoserine  thiol  lyase, EC 2.5.1.49
   Hydrogen sulfide + O Acetyl L homoserine → Acetate + H+ + L-Homocysteine  (cytosol)
   Genes: WP_048505748.1

17. Homoserine O-succinyltransferase, EC 2.3.1.46
   L-Homoserine + Succinyl-CoA → Coenzyme A + O-Succinyl-L-homoserine  (cytosol)

18. O-succinylhomoserine lyase (H2S), EC 2.5.1.48
   Hydrogen sulfide + O-Succinyl-L-homoserine → H+ + L-Homocysteine + Succinate  (cytosol)
   Genes: WP_048505748.1 or WP_048507970.1

19. O succinylhomoserine lyase  elimination   reversible, EC 4.2.99.9
   H2O + O-Succinyl-L-homoserine → 2-Oxobutanoate + H+ + Ammonium + Succinate  (cytosol)
   Genes: WP_048505748.1 or WP_048507970.1 or (WP_048504710.1 and WP_048505748.1)

Genes: WP_048506234.1, WP_048507762.1, WP_048505748.1, WP_048507970.1, WP_048505689.1, WP_048506988.1, WP_048504712.1, WP_048505218.1, WP_048505467.1, WP_048504710.1, WP_048506850.1, WP_053082650.1, WP_048505312.1, WP_053082728.1, WP_048504973.1, WP_027374941.1, WP_048508109.1, WP_048505751.1